Pathway: Pinene, camphor and geraniol degradation - Mycolicibacter terrae
KEGG pathway mter00907
Organism: Mycolicibacter terrae (Prokaryotes > Bacteria > Actinomycetota > Mycolicibacter)
The steps and any description are KEGG's general ones. This genome's genes are matched to them by orthology.
Class: Metabolism > Metabolism of terpenoids and polyketides

Reactions:
* 3-Hydroxy-3-(4-methylpent-3-en-1-yl)glutaryl-CoA => 7-Methyl-3-oxo-6-octenoyl-CoA. 3-Hydroxy-3-(4-methylpent-3-en-1-yl)glutaryl-CoA <=> 7-Methyl-3-oxo-6-octenoyl-CoA + Acetate (R08090, EC 4.1.3.4). Catalysed by hydroxymethylglutaryl-CoA lyase: yngG (4434518_02801).
* 7-Methyl-3-oxo-6-octenoyl-CoA => 5-Methylhex-4-enoyl-CoA. 7-Methyl-3-oxo-6-octenoyl-CoA + CoA <=> 5-Methylhex-4-enoyl-CoA + Acetyl-CoA (R08091, EC 2.3.1.16). Catalysed by acetyl-CoA acyltransferase: fadA6 (4434518_00324), fadA6_2 (4434518_00720), fadA6_3 (4434518_01076), ltp1_1_2 (4434518_02930), fadA_2 (4434518_02937), fadA5 (4434518_03666), fadA6_1 (4434518_03715).
* (2E)-5-Methylhexa-2,4-dienoyl-CoA => 3-Hydroxy-5-methylhex-4-enoyl-CoA. (2E)-5-Methylhexa-2,4-dienoyl-CoA + H2O <=> 3-Hydroxy-5-methylhex-4-enoyl-CoA (R08093, EC 4.2.1.17). Catalysed by enoyl-CoA hydratase: echA8_3 (4434518_01002), echA8_5 (4434518_01311), echA12 (4434518_02165), echA17 (4434518_02725); 3-hydroxyacyl-CoA dehydrogenase / enoyl-CoA hydratase / 3-hydroxybutyryl-CoA epimerase: fadB (4434518_00743).
* 3-Hydroxy-5-methylhex-4-enoyl-CoA => 5-Methyl-3-oxo-4-hexenoyl-CoA. 3-Hydroxy-5-methylhex-4-enoyl-CoA + NAD+ <=> 5-Methyl-3-oxo-4-hexenoyl-CoA + NADH + H+ (R08094, EC 1.1.1.35). Catalysed by 3-hydroxyacyl-CoA dehydrogenase / enoyl-CoA hydratase / 3-hydroxybutyryl-CoA epimerase: fadB.
* 5-Methyl-3-oxo-4-hexenoyl-CoA => 3-Methylcrotonyl-CoA. 5-Methyl-3-oxo-4-hexenoyl-CoA + CoA <=> 3-Methylcrotonyl-CoA + Acetyl-CoA (R08095, EC 2.3.1.16). Catalysed by acetyl-CoA acyltransferase: fadA6, fadA6_2, fadA6_3, ltp1_1_2, fadA_2, fadA5, fadA6_1.
* cis-2-Methyl-5-isopropylhexa-2,5-dienoyl-CoA => 3-Hydroxy-2,6-dimethyl-5-methylene-heptanoyl-CoA. cis-2-Methyl-5-isopropylhexa-2,5-dienoyl-CoA + H2O <=> 3-Hydroxy-2,6-dimethyl-5-methylene-heptanoyl-CoA (R06411, EC 4.2.1.17). Catalysed by enoyl-CoA hydratase: echA8_3, echA8_5, echA12, echA17; 3-hydroxyacyl-CoA dehydrogenase / enoyl-CoA hydratase / 3-hydroxybutyryl-CoA epimerase: fadB.
* trans-2-Methyl-5-isopropylhexa-2,5-dienoyl-CoA => 3-Hydroxy-2,6-dimethyl-5-methylene-heptanoyl-CoA. trans-2-Methyl-5-isopropylhexa-2,5-dienoyl-CoA + H2O <=> 3-Hydroxy-2,6-dimethyl-5-methylene-heptanoyl-CoA (R06412, EC 4.2.1.17). Catalysed by enoyl-CoA hydratase: echA8_3, echA8_5, echA12, echA17; 3-hydroxyacyl-CoA dehydrogenase / enoyl-CoA hydratase / 3-hydroxybutyryl-CoA epimerase: fadB.
* Links (R)-(+)-Citronellal and Citronellate. (R)-(+)-Citronellal + NAD+ + H2O <=> Citronellate + NADH + H+ (R08087, EC 1.2.1.-). Catalysed by citronellol/citronellal dehydrogenase: ycdF_1 (4434518_02000), 4434518_02887, fabG_25 (4434518_03451).
* Links (S)-(-)-Citronellal and Citronellate. (S)-(-)-Citronellal + NAD+ + H2O <=> Citronellate + NADH + H+ (R08096, EC 1.2.1.-). Catalysed by citronellol/citronellal dehydrogenase: ycdF_1, 4434518_02887, fabG_25.
* Links beta-Citronellol and (R)-(+)-Citronellal. beta-Citronellol + NAD+ <=> (R)-(+)-Citronellal + NADH + H+ (R10125, EC 1.1.1.-). Catalysed by citronellol/citronellal dehydrogenase: ycdF_1, 4434518_02887, fabG_25.
* Links (-)-Citronellol and (S)-(-)-Citronellal. (-)-Citronellol + NAD+ <=> (S)-(-)-Citronellal + NADH + H+ (R10126, EC 1.1.1.-). Catalysed by citronellol/citronellal dehydrogenase: ycdF_1, 4434518_02887, fabG_25.
